# Protein biosynthesis > ribosome biogenesis > large ribosomal subunit (LSU) > LSU proteome > component RPL18

Organism: Calamus simplicifolius
Source: MapMan bin assignment (PLAZA 5.0)

Genes assigned to this bin (4):
CALSI_Maker00039953 CALSI_Maker00015268 CALSI_Maker00010424 CALSI_Maker00035974

Identifier: 17.1.2.1.18
Parent bin: Protein biosynthesis > ribosome biogenesis > large ribosomal subunit (LSU) > LSU proteome
